mannitol biosynthesis

Organism: Anacardium occidentale
Source: CashewCyc enzyme list, placed on PMN pathways by enzyme name (computationally predicted pathway/genome database)

Steps:
1. β-D-fructofuranose 6-phosphate <=> D-mannopyranose 6-phosphate (EC 5.3.1.8; MANNPISOM-RXN)
   enzyme: mannose-6-phosphate isomerase, encoded by Anaoc.0010s1496, Anaoc.0594s0005, Anaoc.0003s2104, Anaoc.0018s0752, Anaoc.1227s0008
2. D-mannopyranose 6-phosphate + NADPH + H+ => NADP+ + D-mannitol 1-phosphate (EC 1.1.1.224; MANNOSE-6-PHOSPHATE-6-REDUCTASE-RXN)
   enzyme: mannose 6-phosphate reductase, encoded by Anaoc.0008s1351, Anaoc.1513s0001, Anaoc.1513s0002
3. H2O + D-mannitol 1-phosphate => phosphate + D-mannitol (EC 3.1.3.22; MANNITOL-1-PHOSPHATASE-RXN)
   enzyme: mannitol-1-phosphatase, encoded by Anaoc.0004s1728

Genes (9): Anaoc.0010s1496, Anaoc.0594s0005, Anaoc.0003s2104, Anaoc.0018s0752, Anaoc.1227s0008, Anaoc.0008s1351, Anaoc.1513s0001, Anaoc.1513s0002, Anaoc.0004s1728

Identifier: PWY-3881
Pathway class: Alditol Biosynthesis
Evidence in the reference record: computational

Summary (from the reference record of this pathway):
Mannitol, a six carbon polyol, is the most widely distributed sugar alcohol in nature and has been reported in more than 100 species of vascular plants. Mannitol is known as a 'compatible solute' because its accumulation does not interfere with normal metabolism. High compatible solute concentrations prevent loss of water or balance salt accumulation; however protection may also occur at concentrations too low for significant osmotic effects. It has been suggested that sugar alcohols, because of their water-like hydroxyl groups, may mimic the structure of water and maintain an artificial sphere of hydration around macromolecules. They have also been postulated as scavengers of activated oxygen species preventing peroxidation of lipids and resulting cell damage. In plants, mannitol comprises a significant portion of the soluble carbohydrates in many species. Mannitol synthesis occurs simultaneously with either sucrose synthesis or with raffinose saccharide synthesis. To date no plants have been found that only produce mannitol. Mannitol is a major photosynthetic product and form of transportable carbohydrate comprising 10 to 60% of the soluble carbohydrates. Additionally, mannitol-producing plants exhibit a high degree of salt tolerance. In higher plants, mannitol biosynthesis occurs via the isomerization of fructose-6-phosphate to mannose-6-phosphate which is in turn converted to mannitol-1-phosphate by the NADPH-dependent mannose-6-phosphate reductase, M6PR. The final step of conversion of mannitol-1-phosphate to mannitol is irreversible. Interestingly, transgenic Arabidopsis plants overexpressing Apium graveolens M6PR were shown to produce mannitol but also a mannitol-derivative: 1-O-β-D-glucopyranosyl-D-mannitol (GPM), one of two constituents of the industrial sweetener isomalt. Incidentally, these transgenic plants were also shown to have increased salt-tolerance without any observed phenotypical defects.
